Malonyl-CoA biosynthesis in Eremomyces bilateralis CBS 781.70

Class: Lipid metabolism. Proteins placed by automatic annotation (unreviewed entries).

Sub-pathway: malonyl-CoA from acetyl-CoA
Step 1 of 1: biotin carboxylase (EC 6.3.4.14); acetyl-CoA carboxylase (EC 6.4.1.2). Genes: P152DRAFT_470153 (A0A6G1GDY7)
  N(6)-biotinyl-L-lysyl-[protein] + hydrogencarbonate + ATP = N(6)-carboxybiotinyl-L-lysyl-[protein] + ADP + phosphate + H(+) [RHEA:13501]
  hydrogencarbonate + acetyl-CoA + ATP = malonyl-CoA + ADP + phosphate + H(+) [RHEA:11308]
